# Ribosome - Kocuria sp. KD4
KEGG pathway kod03010
Organism: Kocuria sp. KD4 (Prokaryotes > Bacteria > Actinomycetota > Kocuria)
Projected from a reference pathway through KEGG orthologs, so not all of it need apply to this organism.
Class: Genetic Information Processing > Translation

Genes
HBK84_08245: 16S ribosomal RNA [K01977]
HBK84_09935: 16S ribosomal RNA [K01977]
HBK84_11320: 16S ribosomal RNA [K01977]
HBK84_08240: 23S ribosomal RNA [K01980]
HBK84_09930: 23S ribosomal RNA [K01980]
HBK84_11315: 23S ribosomal RNA [K01980]
rrf (HBK84_08235): 5S ribosomal RNA [K01985]
rrf (HBK84_09925): 5S ribosomal RNA [K01985]
rrf (HBK84_11310): 5S ribosomal RNA [K01985]
rpsA (HBK84_06270): 30S ribosomal protein S1 [K02945]
rpsB (HBK84_08655): 30S ribosomal protein S2 [K02967]
rpsC (HBK84_03395): 30S ribosomal protein S3 [K02982]
rpsD (HBK84_07085): 30S ribosomal protein S4 [K02986]
rpsE (HBK84_03445): 30S ribosomal protein S5 [K02988]
rpsF (HBK84_12510): 30S ribosomal protein S6 [K02990]
rpsG (HBK84_03345): 30S ribosomal protein S7 [K02992]
rpsH (HBK84_03430): 30S ribosomal protein S8 [K02994]
rpsI (HBK84_03520): 30S ribosomal protein S9 [K02996]
rpsJ (HBK84_03360): 30S ribosomal protein S10 [K02946]
rpsK (HBK84_03495): 30S ribosomal protein S11 [K02948]
HBK84_03340: 30S ribosomal protein S12 [K02950]
rpsM (HBK84_03490): 30S ribosomal protein S13 [K02952]
rpsN (HBK84_01950): 30S ribosomal protein S14 [K02954]
rpsO (HBK84_08505): 30S ribosomal protein S15 [K02956]
rpsP (HBK84_05505): 30S ribosomal protein S16 [K02959]
rpsQ (HBK84_03410): 30S ribosomal protein S17 [K02961]
HBK84_12500: 30S ribosomal protein S18 [K02963]
rpsS (HBK84_03385): 30S ribosomal protein S19 [K02965]
rpsT (HBK84_06900): 30S ribosomal protein S20 [K02968]
rplA (HBK84_03205): 50S ribosomal protein L1 [K02863]
rplB (HBK84_03380): 50S ribosomal protein L2 [K02886]
rplC (HBK84_03365): 50S ribosomal protein L3 [K02906]
rplD (HBK84_03370): 50S ribosomal protein L4 [K02926]
rplE (HBK84_03425): 50S ribosomal protein L5 [K02931]
rplF (HBK84_03435): 50S ribosomal protein L6 [K02933]
rplI (HBK84_12495): 50S ribosomal protein L9 [K02939]
rplJ (HBK84_03250): 50S ribosomal protein L10 [K02864]
rplK (HBK84_03200): 50S ribosomal protein L11 [K02867]
rplL (HBK84_03255): 50S ribosomal protein L7/L12 [K02935]
rplM (HBK84_03515): 50S ribosomal protein L13 [K02871]
rplN (HBK84_03415): 50S ribosomal protein L14 [K02874]
rplO (HBK84_03455): 50S ribosomal protein L15 [K02876]
rplP (HBK84_03400): 50S ribosomal protein L16 [K02878]
rplQ (HBK84_03505): 50S ribosomal protein L17 [K02879]
rplR (HBK84_03440): 50S ribosomal protein L18 [K02881]
rplS (HBK84_05525): 50S ribosomal protein L19 [K02884]
rplT (HBK84_08350): 50S ribosomal protein L20 [K02887]
rplU (HBK84_05890): 50S ribosomal protein L21 [K02888]
rplV (HBK84_03390): 50S ribosomal protein L22 [K02890]
rplW (HBK84_03375): 50S ribosomal protein L23 [K02892]
rplX (HBK84_03420): 50S ribosomal protein L24 [K02895]
HBK84_09110: 50S ribosomal protein L25/general stress protein Ctc [K02897]
rpmA (HBK84_05895): 50S ribosomal protein L27 [K02899]
rpmB (HBK84_01940): 50S ribosomal protein L28 [K02902]
rpmC (HBK84_03405): 50S ribosomal protein L29 [K02904]
rpmD (HBK84_03450): 50S ribosomal protein L30 [K02907]
HBK84_06575: type
rpmF (HBK84_05420): 50S ribosomal protein L32 [K02911]
rpmG (HBK84_01945): 50S ribosomal protein L33 [K02913]
rpmH (HBK84_12600): 50S ribosomal protein L34 [K02914]
rpmI (HBK84_08355): 50S ribosomal protein L35 [K02916]
rpmJ (HBK84_03485): 50S ribosomal protein L36 [K02919]
